Protein homeostasis > ubiquitin-proteasome system > ubiquitin-fold protein conjugation > Cullin-based ubiquitylation complexes
Punica granatum, MapMan bin assignment (PLAZA 5.0)

Identifier: 19.2.2.8
Parent bin: Protein homeostasis > ubiquitin-proteasome system > ubiquitin-fold protein conjugation
Child terms with annotated genes: Protein homeostasis > ubiquitin-proteasome system > ubiquitin-fold protein conjugation > Cullin-based ubiquitylation complexes > SKP1-CUL1-FBX (SCF) E3 ubiquitin ligase complexes (82); Protein homeostasis > ubiquitin-proteasome system > ubiquitin-fold protein conjugation > Cullin-based ubiquitylation complexes > CUL3-BTB E3 ubiquitin ligase complexes (25); Protein homeostasis > ubiquitin-proteasome system > ubiquitin-fold protein conjugation > Cullin-based ubiquitylation complexes > CUL4-DDB1 E3 ubiquitin ligase complexes (13)

Protein homeostasis > ubiquitin-proteasome system > ubiquitin-fold protein conjugation > Cullin-based ubiquitylation complexes > SKP1-CUL1-FBX (SCF) E3 ubiquitin ligase complexes (82):
- PGR042G1914
- PGR044G0380
- PGR031G3905
- PGR102G1148
- PGR042G0461
- PGR004G1747
- PGR004G0231
- PGR044G0892
- PGR004G2079
- PGR044G1646
- PGR042G1978
- PGR119G1208
- PGR083G0885
- PGR004G0027
- PGR031G0703
- PGR142G0506
- PGR004G1542
- PGR031G2441
- PGR083G2463
- PGR119G1756
- PGR142G3937
- PGR083G1730
- PGR042G3714
- PGR142G3303
- PGR142G3134
- PGR142G3292
- PGR042G0935
- PGR004G1793
- PGR004G0173
- PGR031G1103
- PGR004G1403
- PGR142G3611
- PGR031G0299
- PGR042G1480
- PGR083G2034
- PGR119G0078
- PGR004G2830
- PGR031G3482
- PGR031G1855
- PGR031G0318
- PGR142G0751
- PGR119G1275
- PGR031G1663
- PGR083G0217
- PGR119G0755
- PGR142G0099
- PGR004G1883
- PGR031G3892
- PGR042G2198
- PGR042G2047
- PGR031G1488
- PGR031G3449
- PGR102G1862
- PGR119G2181
- PGR083G0249
- PGR004G1919
- PGR042G0166
- PGR083G2787
- PGR142G2310
- PGR102G1861
- PGR083G0510
- PGR119G1075
- PGR102G1733
- PGR102G1754
- PGR142G2767
- PGR119G0593
- PGR042G3498
- PGR142G2418
- PGR102G1053
- PGR083G1582
- PGR119G2044
- PGR102G1201
- PGR042G2235
- PGR142G3012
- PGR004G2517
- PGR102G1638
- PGR044G0217
- PGR004G2543
- PGR083G1858
- PGR042G0198
- PGR031G3684
- PGR102G0223

Protein homeostasis > ubiquitin-proteasome system > ubiquitin-fold protein conjugation > Cullin-based ubiquitylation complexes > CUL3-BTB E3 ubiquitin ligase complexes (25):
- PGR004G1531
- PGR004G2563
- PGR031G2023
- PGR031G2434
- PGR042G1779
- PGR042G2128
- PGR042G2747
- PGR042G3665
- PGR044G0183
- PGR044G0271
- PGR044G0357
- PGR044G1702
- PGR044G2261
- PGR044G2746
- PGR083G1457
- PGR083G2282
- PGR102G0216
- PGR102G0736
- PGR102G1864
- PGR119G0667
- PGR119G2124
- PGR119G2553
- PGR142G1776
- PGR142G3529
- PGR142G3608

Protein homeostasis > ubiquitin-proteasome system > ubiquitin-fold protein conjugation > Cullin-based ubiquitylation complexes > CUL4-DDB1 E3 ubiquitin ligase complexes (13):
PGR031G0855 PGR031G1852 PGR031G2212 PGR042G0734 PGR042G1498 PGR042G3186 PGR042G3759 PGR044G1356 PGR083G0059 PGR102G0782 PGR102G2556 PGR142G3017 PGR142G4377
